Organism: Triticum aestivum
Source: MapMan bin assignment (PLAZA 5.0)

Genes assigned to this bin (5):
LOC123136580 LOC123144101 LOC123132509 LOC123136585 LOC123144096

MapMan bin: Coenzyme metabolism > FMN/FAD biosynthesis > ribitol kinase
Identifier: 7.10.1
Parent bin: Coenzyme metabolism > FMN/FAD biosynthesis
